# Kaposi sarcoma-associated herpesvirus infection - Cavia porcellus (domestic guinea pig)
KEGG pathway cpoc05167
Organism: Cavia porcellus (domestic guinea pig) (Eukaryotes > Animals > Mammals > Rodents)
The steps and any description are KEGG's general ones. This genome's genes are matched to them by orthology.
Class: Human Diseases > Infectious disease: viral

Interactions and regulation (reference wiring, genes placed by orthology):
* Key: -> activation, -| inhibition, => induced expression, =| repressed expression, --- binding, -+- dissociation, ..> indirect effect, -/- lost interaction, ... state change.
* Tlr3 -> Ticam1
* Ticam1 -> Traf3
* Traf3 -> the complex of Tbk1 + Ikbke
* the complex of Tbk1 + Ikbke -> Irf7; Irf3 (phosphorylation)
* Irf7 -> Irf7; the complex of Irf7 + Irf3 (indirect effect)
* Irf7 => 100714884 [IFNA] group (100714884 [IFNA], 100716684 [IFNA], 100717234 [IFNA], 100717707 [IFNA], 100718817 [IFNA], 100720391 [IFNA], 100721849 [IFNA], 100722040 [IFNA], 100722772 [IFNA], 100724988 [IFNA], 100725261 [IFNA], 100726990 [IFNA], 100728098 [IFNA], 100728479 [IFNA], 100729220 [IFNA], 100730474 [IFNA], 100734117 [IFNA], 100734169 [IFNA], 100735600 [IFNA])
* the complex of Irf7 + Irf3 -> Crebbp/100734820 [EP300]
* Crebbp/100734820 [EP300] => Ifnb1/100733284 [IFNB]/100734449 [IFNB]
* Irf3 -> Irf3 (indirect effect)
* Irf3 -> Crebbp/100734820 [EP300]
* Ifnb1 group (Ifnb1, 100733284 [IFNB], 100734449 [IFNB], 100714884 [IFNA], 100716684 [IFNA], 100717234 [IFNA], 100717707 [IFNA], 100718817 [IFNA], 100720391 [IFNA], 100721849 [IFNA], 100722040 [IFNA], 100722772 [IFNA], 100724988 [IFNA], 100725261 [IFNA], 100726990 [IFNA], 100728098 [IFNA], 100728479 [IFNA], 100729220 [IFNA], 100730474 [IFNA], 100734117 [IFNA], 100734169 [IFNA], 100735600 [IFNA]) -> Ifnar1/Ifnar2
* Ifnar1/Ifnar2 -> Jak1; Tyk2
* Jak1 -> the complex of Stat2 + Stat1
* the complex of Stat2 + Stat1 --- Irf9
* Irf9 => Irf7; Eif2ak2
* Tyk2 -> the complex of Stat2 + Stat1
* Fas -> Fadd
* Fadd -> Casp8
* Casp8 -> Bid
* Bid -> Bax; Bak1
* Bak1 -> 100724240 [CYC]/100731649 [CYC]/100733235 [CYC] (indirect effect)
* 100724240 [CYC]/100731649 [CYC]/100733235 [CYC] -> Bax (indirect effect)
* 100724240 [CYC]/100731649 [CYC]/100733235 [CYC] -> Casp9
* Casp9 -> Casp3
* Mapk14/Mapk11/Mapk13 --- Map2k6; Mapkapk2
* Mapkapk2 -| Zfp36 (phosphorylation)
* Zfp36 -> Il6; Csf2 (indirect effect)
* Map2k6 --- Mapkapk2
* Mapk14/Mapk11/Mapk13 -> Mapkapk2 (phosphorylation)
* Tnfrsf1a -> Tradd
* Tradd -> Traf2
* Traf2 -> Chuk/Ikbkb/Ikbkg
* Chuk/Ikbkb/Ikbkg phosphorylates Nfkbia
* Nfkb1/Rela -+- Nfkbia
* the complex of Atg14 + Pik3c3 + Becn1/100725592 [BECN] -> Map1lc3b/Map1lc3a
* Atg3 -> Map1lc3b/Map1lc3a
* Tp53 => Cdkn1a
* Cdkn1a -| Cdk4/Cdk6
* Cdk4/Cdk6 phosphorylates Rb1
* Rb1 -+- E2f1/E2f2/E2f3
* Gnb1 group (Gnb1, Gnb2, Gnb3, Gnb4, Gnb5, Gng2, Gng3, Gng4, Gng5, Gng7, Gng8, Gng11, Gng12, Gng13, Gngt1, Gngt2) -> Pik3cg/Pik3r6/Pik3r5; Hras/Kras/Nras
* Hras/Kras/Nras -> Raf1
* Raf1 -> Map2k1/Map2k2 (phosphorylation)
* Map2k1/Map2k2 -> Mapk1/Mapk3 (phosphorylation)
* Mapk1/Mapk3 -> Hif1a; Fos/Jun (phosphorylation)
* Hif1a => Vegfa; Cxcl2; Fgf2
* Fos/Jun => Pdgfb; Vegfa; Angpt2; Cxcl2; Fgf2
* Pik3cg/Pik3r6/Pik3r5 -> Prex1 (indirect effect)
* Prex1 -> Rac1
* Rac1 -> Mapk9/Mapk10/Mapk8 (indirect effect)
* Mapk9/Mapk10/Mapk8 -> Nfkb1/Rela
* Nfkb1/Rela => Il6; Cxcl8; Cxcl2; Fgf2
* Syk -> Hras/Kras/Nras; Pik3cd group (Pik3cd, Pik3cb, Pik3ca, Pik3r1, Pik3r2, Pik3r3); Plcg2
* Pik3cd group -> Phosphatidylinositol-3,4,5-trisphosphate
* Phosphatidylinositol-3,4,5-trisphosphate -> Akt1/Akt2/Akt3
* Akt1/Akt2/Akt3 -> Mtor (indirect effect)
* Akt1/Akt2/Akt3 -> Chuk/Ikbkb/Ikbkg (phosphorylation)
* Nfkbia -+- Nfkb1/Rela
* Plcg2 -> D-myo-Inositol 1,4,5-trisphosphate; Diacylglycerol
* D-myo-Inositol 1,4,5-trisphosphate -> Itpr1/Itpr2/Itpr3
* Itpr1/Itpr2/Itpr3 -> Calcium cation
* Calcium cation -> Calm3 group (Calm3, Calm2, Calml3, Calml4, Calm1, Calml6, 100728625 [CALM], 100729712 [CALM])
* Calm3 group --- Ppp3cb group (Ppp3cb, Ppp3cc, Ppp3ca, Ppp3r1, Ppp3r2)
* Ppp3cb group -> Nfatc1 group (Nfatc1, Nfatc2, Nfatc3, Nfatc4) (dephosphorylation)
* Nfatc1 group => Rcan1; Cxcl2; Fgf2
* Plcg1 -> D-myo-Inositol 1,4,5-trisphosphate; Diacylglycerol
* Map2k4/Map2k7 -> Mapk9/Mapk10/Mapk8
* Mapk9/Mapk10/Mapk8 -> Fos/Jun (phosphorylation)
* Il6st -> Jak2
* Jak2 -> Stat3
* Gsk3b -| Ctnnb1 (phosphorylation)
* Ctnnb1 -> Tcf7 group (Tcf7, Tcf7l1, Tcf7l2, Lef1)
* Tcf7 group => Jun; Creb1; Ccnd1; Myc

Genes:
* Pik3c3 (100729829): phosphatidylinositol 3-kinase catalytic subunit type 3 [K00914; EC 2.7.1.137]
* Pik3cd (100720622): phosphatidylinositol 4,5-bisphosphate 3-kinase catalytic subunit delta isoform isoform X1 [K00922; EC 2.7.1.153]
* Pik3cb (100727986): phosphatidylinositol 4,5-bisphosphate 3-kinase catalytic subunit beta isoform [K00922; EC 2.7.1.153]
* Pik3ca (100735084): LOW QUALITY PROTEIN: phosphatidylinositol 4,5-bisphosphate 3-kinase catalytic subunit alpha isoform [K00922; EC 2.7.1.153]
* Plcg1 (100716986): 1-phosphatidylinositol 4,5-bisphosphate phosphodiesterase gamma-1 [K01116; EC 3.1.4.11]
* Cdk4 (100717960): cyclin-dependent kinase 4 [K02089; EC 2.7.11.22]
* Cdk6 (100732773): cyclin-dependent kinase 6 [K02091; EC 2.7.11.22]
* Ctnnb1 (100732604): catenin beta-1 [K02105]
* Bax (100730890): apoptosis regulator BAX isoform X1 [K02159]
* Calm3 (100169692): calmodulin [K02183]
* Calm2 (100724214): calmodulin [K02183]
* Calml3 (100728342): calmodulin-like protein 3 [K02183]
* 100728625: calmodulin-4 [K02183]
* 100729712: calmodulin-like [K02183]
* Calml4 (100730149): calmodulin-like protein 4 isoform X1 [K02183]
* Calm1 (100734544): calmodulin-1 [K02183]
* Calml6 (106027819): LOW QUALITY PROTEIN: calmodulin-like protein 6 [K02183]
* Casp3 (100718309): caspase-3 [K02187; EC 3.4.22.56]
* Fadd (100730628): FAS-associated death domain protein [K02373]
* Nfkb1 (100730075): nuclear factor NF-kappa-B p105 subunit isoform X1 [K02580]
* Tcf7 (100712802): transcription factor 7 [K02620]
* Pik3r1 (100730242): LOW QUALITY PROTEIN: phosphatidylinositol 3-kinase regulatory subunit alpha [K02649]
* Pik3r2 (100734044): phosphatidylinositol 3-kinase regulatory subunit beta [K02649]
* Pik3r3 (100734206): phosphatidylinositol 3-kinase regulatory subunit gamma isoform X1 [K02649]
* Hras (100735038): GTPase HRas isoform X1 [K02833]
* Uba52 (100719482): ubiquitin-60S ribosomal protein L40 [K02927]
* Rps27a (100286787): ubiquitin-40S ribosomal protein S27a [K02977]
* Gsk3b (100714392): glycogen synthase kinase-3 beta isoform X2 [K03083; EC 2.7.11.26]
* Tnfrsf1a (100713890): tumor necrosis factor receptor superfamily member 1A isoform X3 [K03158]
* Tradd (100732953): tumor necrosis factor receptor type 1-associated DEATH domain protein [K03171]
* Traf2 (100733145): TNF receptor-associated factor 2 isoform X2 [K03173; EC 2.3.2.27]
* Traf3 (100734492): TNF receptor-associated factor 3 isoform X2 [K03174]
* C3 (100135462): complement C3 preproprotein [K03990]
* 100718618: C-C chemokine receptor type 3 [K04178]
* Ccr4 (100379615): C-C chemokine receptor type 4 [K04179]
* 100716672: C-C chemokine receptor type 5 [K04180]
* Ccr8 (100725278): C-C chemokine receptor type 8 [K04183]
* Gng12 (100719463): guanine nucleotide-binding protein G(I)/G(S)/G(O) subunit gamma-12 isoform X1 [K04347]
* Ppp3cb (100725315): serine/threonine-protein phosphatase 2B catalytic subunit beta isoform isoform X1 [K04348; EC 3.1.3.16]
* Ppp3cc (100727741): serine/threonine-protein phosphatase 2B catalytic subunit gamma isoform isoform X1 [K04348; EC 3.1.3.16]
* Ppp3ca (100728974): serine/threonine-protein phosphatase 2B catalytic subunit alpha isoform [K04348; EC 3.1.3.16]
* Raf1 (100720110): RAF proto-oncogene serine/threonine-protein kinase isoform X2 [K04366; EC 2.7.11.1]
* Map2k1 (100712888): dual specificity mitogen-activated protein kinase kinase 1 isoform X2 [K04368; EC 2.7.12.2]
* Map2k2 (100728923): dual specificity mitogen-activated protein kinase kinase 2 [K04369; EC 2.7.12.2]
* Mapk1 (100715180): mitogen-activated protein kinase 1 [K04371; EC 2.7.11.24]
* Mapk3 (100725692): mitogen-activated protein kinase 3 [K04371; EC 2.7.11.24]
* Myc (100724557): myc proto-oncogene protein isoform X2 [K04377]
* Fos (100713572): proto-oncogene c-Fos [K04379]
* Fas (100726403): tumor necrosis factor receptor superfamily member 6 [K04390]
* Rac1 (100727219): ras-related C3 botulinum toxin substrate 1 isoform X2 [K04392]
* Casp8 (100713334): caspase-8 [K04398; EC 3.4.22.61]
* Casp9 (100714954): caspase-9 isoform X1 [K04399; EC 3.4.22.62]
* Map2k4 (100733674): dual specificity mitogen-activated protein kinase kinase 4 [K04430; EC 2.7.12.2]
* Map2k7 (100731057): dual specificity mitogen-activated protein kinase kinase 7 isoform X2 [K04431; EC 2.7.12.2]
* Map2k6 (100731419): dual specificity mitogen-activated protein kinase kinase 6 isoform X1 [K04433; EC 2.7.12.2]
* Mapk9 (100714249): mitogen-activated protein kinase 9 isoform X2 [K04440; EC 2.7.11.24]
* Mapk10 (100718766): mitogen-activated protein kinase 10 [K04440; EC 2.7.11.24]
* Mapk8 (100722333): mitogen-activated protein kinase 8 isoform X2 [K04440; EC 2.7.11.24]
* Mapk14 (100723285): mitogen-activated protein kinase 14 isoform X2 [K04441; EC 2.7.11.24]
* Mapk11 (100724974): mitogen-activated protein kinase 11 isoform X1 [K04441; EC 2.7.11.24]
* Mapk13 (100729280): mitogen-activated protein kinase 13 [K04441; EC 2.7.11.24]
* Mapkapk2 (100715906): MAP kinase-activated protein kinase 2 [K04443; EC 2.7.11.1]
* Nfatc1 (100730044): nuclear factor of activated T-cells, cytoplasmic 1 isoform X4 [K04446]
* Jak2 (100722908): tyrosine-protein kinase JAK2 [K04447; EC 2.7.10.2]
* Jun (100728775): LOW QUALITY PROTEIN: transcription factor AP-1 [K04448]
* Tp53 (100379269): cellular tumor antigen p53 [K04451]
* Akt1 (100714724): RAC-alpha serine/threonine-protein kinase [K04456; EC 2.7.11.1]
* Akt2 (100719925): RAC-beta serine/threonine-protein kinase [K04456; EC 2.7.11.1]
* Akt3 (100724315): LOW QUALITY PROTEIN: RAC-gamma serine/threonine-protein kinase [K04456; EC 2.7.11.1]
* Chuk (100726357): inhibitor of nuclear factor kappa-B kinase subunit alpha isoform X1 [K04467; EC 2.7.11.10]
* Tcf7l1 (100731379): transcription factor 7-like 1 [K04490]
* Tcf7l2 (100715721): transcription factor 7-like 2 isoform X1 [K04491]
* Lef1 (100716066): lymphoid enhancer-binding factor 1 isoform X2 [K04492]
* Crebbp (100716770): CREB-binding protein [K04498; EC 2.3.1.48]
* 100734820: histone acetyltransferase p300 [K04498; EC 2.3.1.48]
* Ccnd1 (100729808): G1/S-specific cyclin-D1 [K04503]
* Gnb1 (100216360): guanine nucleotide-binding protein G(I)/G(S)/G(T) subunit beta-1 [K04536]
* Gnb2 (100718398): guanine nucleotide-binding protein G(I)/G(S)/G(T) subunit beta-2 [K04537]
* Gnb4 (100735635): guanine nucleotide-binding protein subunit beta-4 [K04538]
* Gnb5 (100719049): guanine nucleotide-binding protein subunit beta-5 isoform X1 [K04539]
* Gng3 (100730267): guanine nucleotide-binding protein G(I)/G(S)/G(O) subunit gamma-3 isoform X2 [K04540]
* Gng4 (100728440): guanine nucleotide-binding protein G(I)/G(S)/G(O) subunit gamma-4 [K04541]
* Gng5 (106025507): guanine nucleotide-binding protein G(I)/G(S)/G(O) subunit gamma-5 [K04542]
* Gng7 (100731054): guanine nucleotide-binding protein G(I)/G(S)/G(O) subunit gamma-7 [K04543]
* Gng8 (100725986): guanine nucleotide-binding protein G(I)/G(S)/G(O) subunit gamma-8 [K04544]
* Gng11 (100734182): guanine nucleotide-binding protein G(I)/G(S)/G(O) subunit gamma-11 [K04546]
* Gng13 (100718998): guanine nucleotide-binding protein G(I)/G(S)/G(O) subunit gamma-13 [K04547]
* Gngt1 (100733904): guanine nucleotide-binding protein G(T) subunit gamma-T1 [K04548]
* Gngt2 (100714012): guanine nucleotide-binding protein G(I)/G(S)/G(O) subunit gamma-T2 [K04549]
* Stat3 (100717084): signal transducer and activator of transcription 3 isoform X3 [K04692]
* Irf9 (100714136): interferon regulatory factor 9 isoform X1 [K04693]
* Bid (100728186): BH3-interacting domain death agonist [K04726]
* Nfkbia (100723189): NF-kappa-B inhibitor alpha [K04734]
* Rela (100724366): transcription factor p65 isoform X1 [K04735]
* Itpr1 (100713023): inositol 1,4,5-trisphosphate receptor type 1 isoform X1 [K04958]
* Itpr2 (100717278): LOW QUALITY PROTEIN: inositol 1,4,5-trisphosphate receptor type 2 [K04959]
* Itpr3 (100729184): inositol 1,4,5-trisphosphate receptor type 3 isoform X2 [K04960]
* Il6st (100724018): LOW QUALITY PROTEIN: interleukin-6 receptor subunit beta [K05060]
* Ifnar1 (100715784): interferon alpha/beta receptor 1 isoform X1 [K05130]
* Ifnar2 (100716349): interferon alpha/beta receptor 2 isoform X2 [K05131]
* Ifngr1 (100724091): interferon gamma receptor 1 [K05132]
* Tlr3 (100135634): toll-like receptor 3 precursor [K05401]
* Il6 (106027696): interleukin-6 [K05405]
* Tbk1 (100731956): serine/threonine-protein kinase TBK1 isoform X2 [K05410; EC 2.7.11.10]
* Irf3 (100724910): LOW QUALITY PROTEIN: interferon regulatory factor 3 [K05411]
* Cd86 (101787434): CD86 antigen [K05413]
* 100714884: interferon alpha [K05414]
* 100716684: interferon alpha [K05414]
* 100717234: interferon alpha [K05414]
* 100717707: interferon alpha [K05414]
* 100718817: interferon alpha [K05414]
* 100720391: interferon alpha [K05414]
* 100721849: interferon alpha [K05414]
* 100722040: interferon alpha [K05414]
* 100722772: interferon alpha [K05414]
* 100724988: interferon alpha [K05414]
* 100725261: interferon alpha [K05414]
* 100726990: interferon alpha [K05414]
* 100728098: interferon alpha [K05414]
* 100728479: interferon alpha [K05414]
* 100729220: interferon alpha [K05414]
* 100730474: interferon alpha [K05414]
* 100734117: interferon alpha [K05414]
* 100734169: interferon alpha [K05414]
* 100735600: interferon alpha [K05414]
* 100733284: interferon beta [K05415]
* 100734449: interferon beta [K05415]
* Ifnb1 (111757491): interferon beta [K05415]
* Csf2 (100135508): granulocyte-macrophage colony-stimulating factor [K05427]
* Vegfa (100713483): vascular endothelial growth factor A isoform X2 [K05448]
* Angpt2 (100716962): angiopoietin-2 [K05466]
* Cxcl2 (100135510): growth-regulated alpha protein precursor [K05505]
* Src (100728509): proto-oncogene tyrosine-protein kinase Src [K05704; EC 2.7.10.2]
* Ticam1 (100717594): TIR domain-containing adapter molecule 1 [K05842]
* Lyn (100714653): tyrosine-protein kinase Lyn isoform X1 [K05854; EC 2.7.10.2]
* Syk (100716985): tyrosine-protein kinase SYK isoform X1 [K05855; EC 2.7.10.2]
* Plcg2 (100726796): 1-phosphatidylinositol 4,5-bisphosphate phosphodiesterase gamma-2 isoform X2 [K05859; EC 3.1.4.11]
* Creb1 (100727326): cyclic AMP-responsive element-binding protein 1 isoform X2 [K05870]
* Ppp3r1 (100721882): calcineurin subunit B type 1 [K06268]
* Ppp3r2 (106027879): calcineurin subunit B type 2 [K06268]
* Icam1 (100717967): LOW QUALITY PROTEIN: intercellular adhesion molecule 1 [K06490]
* Rb1 (100716297): LOW QUALITY PROTEIN: retinoblastoma-associated protein [K06618]
* E2f3 (100722981): transcription factor E2F3 isoform X1 [K06620]
* Cdkn1a (100720449): cyclin-dependent kinase inhibitor 1 [K06625]
* 100712777: LOW QUALITY PROTEIN: HLA class I histocompatibility antigen, alpha chain G-like [K06751]
* 100713317: HLA class I histocompatibility antigen, A-11 alpha chain-like isoform X2 [K06751]
* 100723126: patr class I histocompatibility antigen, alpha chain E-like isoform X2 [K06751]
* 100723401: HLA class I histocompatibility antigen, B-46 alpha chain-like isoform X2 [K06751]
* 100723960: class I histocompatibility antigen, Gogo-OKO alpha chain-like isoform X1 [K06751]
* 100724396: HLA class I histocompatibility antigen, A-11 alpha chain-like isoform X2 [K06751]
* 100733617: LOW QUALITY PROTEIN: HLA class I histocompatibility antigen, B-18 alpha chain-like [K06751]
* 100733898: saoe class I histocompatibility antigen, A alpha chain-like [K06751]
* Mtor (100724938): serine/threonine-protein kinase mTOR [K07203; EC 2.7.11.1]
* Ikbkb (100724538): inhibitor of nuclear factor kappa-B kinase subunit beta isoform X1 [K07209; EC 2.7.11.10]
* Ikbkg (100722308): NF-kappa-B essential modulator isoform X1 [K07210]
* Ikbke (100716187): inhibitor of nuclear factor kappa-B kinase subunit epsilon isoform X1 [K07211; EC 2.7.11.10]
* Gnb3 (100725705): guanine nucleotide-binding protein G(I)/G(S)/G(T) subunit beta-3 isoform X2 [K07825]
* Gng2 (100731111): guanine nucleotide-binding protein G(I)/G(S)/G(O) subunit gamma-2 [K07826]
* Kras (100716262): GTPase KRas isoform X3 [K07827]
* Nras (100135584): GTPase NRas [K07828]
* Hif1a (100713113): hypoxia-inducible factor 1-alpha isoform X2 [K08268]
* Becn1 (100721231): beclin-1 isoform X1 [K08334]
* 100725592: beclin-2-like [K08334]
* Atg3 (100732478): ubiquitin-like-conjugating enzyme ATG3 [K08343]
* 100724240: cytochrome c [K08738]
* 100731649: cytochrome c [K08738]
* 100733235: cytochrome c [K08738]
* Ubc (100286786): polyubiquitin-B [K08770]
* Ubb (100722422): polyubiquitin-B [K08770]
* Hck (100714976): tyrosine-protein kinase HCK isoform X2 [K08893; EC 2.7.10.2]
* E2f2 (100714679): LOW QUALITY PROTEIN: transcription factor E2F2 [K09389]
* Irf7 (101788200): interferon regulatory factor 7 isoform X1 [K09447]
* Cxcl8 (100379599): interleukin-8 precursor [K10030]
* Map1lc3b (100726328): microtubule-associated proteins 1A/1B light chain 3B [K10435]
* Map1lc3a (100727852): microtubule-associated proteins 1A/1B light chain 3A [K10435]
* Jak1 (100726895): tyrosine-protein kinase JAK1 isoform X1 [K11217; EC 2.7.10.2]
* Tyk2 (100715734): non-receptor tyrosine-protein kinase TYK2 isoform X1 [K11219; EC 2.7.10.2]
* Stat1 (100724708): LOW QUALITY PROTEIN: signal transducer and activator of transcription 1-alpha/beta [K11220]
* Stat2 (100719719): signal transducer and activator of transcription 2 isoform X1 [K11221]
* Ptgs2 (100135607): prostaglandin G/H synthase 2 precursor [K11987; EC 1.14.99.1]
* Prex1 (100732655): phosphatidylinositol-3,4,5-trisphosphate-dependent Rac exchanger 1 protein [K12365]
* Bak1 (100734553): bcl-2 homologous antagonist/killer isoform X2 [K14021]
* Zfp36 (100733110): tristetraprolin [K15308]
* Eif2ak2 (100717384): interferon-induced, double-stranded RNA-activated protein kinase [K16195; EC 2.7.11.1]
* Nfatc2 (100722868): nuclear factor of activated T-cells, cytoplasmic 2 [K17332]
* Nfatc3 (100728433): LOW QUALITY PROTEIN: nuclear factor of activated T-cells, cytoplasmic 3 [K17333]
* Nfatc4 (100734178): nuclear factor of activated T-cells, cytoplasmic 4 isoform X2 [K17334]
* Pdgfb (100731469): platelet-derived growth factor subunit B isoform X4 [K17386]
* E2f1 (100729531): transcription factor E2F1 [K17454]
* Atg14 (100726400): beclin 1-associated autophagy-related key regulator [K17889]
* Rcan1 (100724800): calcipressin-1 isoform X2 [K17901]
* Fgf2 (100721182): fibroblast growth factor 2 isoform X1 [K18497]
* Pik3cg (100725386): phosphatidylinositol 4,5-bisphosphate 3-kinase catalytic subunit gamma isoform [K21289; EC 2.7.1.153]
* Pik3r6 (100729521): phosphoinositide 3-kinase regulatory subunit 6 isoform X1 [K21290]
* Pik3r5 (100729793): phosphoinositide 3-kinase regulatory subunit 5 [K21290]
* 100735277: cell surface glycoprotein CD200 receptor 1-like isoform X2 [K21668]
